RNA degradation - Streptomyces tanashiensis
KEGG pathway staa03018
Organism: Streptomyces tanashiensis (Prokaryotes > Bacteria > Actinomycetota > Streptomyces)
The steps and any description are KEGG's general ones. This genome's genes are matched to them by orthology.
Class: Genetic Information Processing > Folding, sorting and degradation

[Genes]
LDH80_26285: Rne/Rng family ribonuclease [K08300; EC 3.1.26.12]
eno (LDH80_24045): phosphopyruvate hydratase [K01689; EC 4.2.1.11]
eno (LDH80_01530): phosphopyruvate hydratase [K01689; EC 4.2.1.11]
LDH80_11760: polyribonucleotide nucleotidyltransferase [K00962; EC 2.7.7.8]
recQ (LDH80_07365): DNA helicase RecQ [K03654; EC 5.6.2.4]
LDH80_11215: RecQ family ATP-dependent DNA helicase [K03654; EC 5.6.2.4]
rho (LDH80_13475): transcription termination factor Rho [K03628]
LDH80_11725: ribonuclease J [K12574; EC 3.1.-.-]
dnaK (LDH80_21285): molecular chaperone DnaK [K04043]
groL (LDH80_16370): chaperonin GroEL [K04077; EC 5.6.1.7]
groL (LDH80_18330): chaperonin GroEL [K04077; EC 5.6.1.7]
LDH80_18885: RNA degradosome polyphosphate kinase [K00937; EC 2.7.4.1]
ppk2 (LDH80_05870): polyphosphate kinase 2 [K22468; EC 2.7.4.34]
LDH80_20260: CCA tRNA nucleotidyltransferase [K00970; EC 2.7.7.19]
